Organism: Davidia involucrata
Source: MapMan bin assignment (PLAZA 5.0)

Aminotransferase (5):
Dinv24375, Dinv39191, Dinv09516, Dinv44919, Dinv07111

Alpha-keto dehydrogenase complex (4):
Dinv29547, Dinv17913, Dinv05313, Dinv44356

Isovaleryl-CoA-dehydrogenase (1):
Dinv32775

3-hydroxyisobutyryl-CoA hydrolase (3):
Dinv41234, Dinv43995, Dinv44102

Leucine (6):
Dinv21475, Dinv22213, Dinv34786, Dinv36147, Dinv39189, Dinv42164

Valine (7):
Dinv16828, Dinv08986, Dinv36957, Dinv16012, Dinv08985, Dinv27018, Dinv16011

Isoleucine (1):
Dinv16828

Acyl-CoA dehydrogenase oxidation (5):
Dinv22290 Dinv27040 Dinv29877 Dinv44151 Dinv44175

MapMan bin: Amino acid metabolism > degradation > branched-chain amino acid
Identifier: 4.2.7
Parent bin: Amino acid metabolism > degradation
Child terms with annotated genes: Amino acid metabolism > degradation > branched-chain amino acid > branched-chain aminotransferase (BCAT) (5); Amino acid metabolism > degradation > branched-chain amino acid > branched-chain alpha-keto acid dehydrogenase complex (4); Amino acid metabolism > degradation > branched-chain amino acid > isovaleryl-CoA-dehydrogenase (IVDH) (1); Amino acid metabolism > degradation > branched-chain amino acid > 3-hydroxyisobutyryl-CoA hydrolase (CHY) (3); Amino acid metabolism > degradation > branched-chain amino acid > leucine (6); Amino acid metabolism > degradation > branched-chain amino acid > valine (7); Amino acid metabolism > degradation > branched-chain amino acid > isoleucine (1); Amino acid metabolism > degradation > branched-chain amino acid > acyl-CoA dehydrogenase oxidation (5)
